Organism: Oryza brachyantha
Source: MapMan bin assignment (PLAZA 5.0)

Genes assigned to this bin (32):
- OB02G32840
- LOC102711423 (E3 ubiquitin-protein ligase BRE1-like 1)
- OB05G27390
- LOC102707979 (E3 ubiquitin-protein ligase AIRP2-like)
- LOC102706131 (probable E3 ubiquitin-protein ligase XBOS33)
- LOC102717412 (uncharacterized LOC102717412)
- LOC102716267 (uncharacterized LOC102716267)
- LOC102719289 (E3 ubiquitin-protein ligase RMA1H1-like)
- LOC102718183 (E3 ubiquitin-protein ligase RGLG2)
- OB03G22380
- LOC102716869 (E3 ubiquitin-protein ligase XB3)
- LOC102707420 (probable E3 ubiquitin-protein ligase XBOS35)
- OB03G15780
- LOC102721095 (E3 ubiquitin-protein ligase AIRP2-like)
- OB09G26540
- OB12G17660
- LOC102705365 (E3 ubiquitin-protein ligase RGLG4-like)
- LOC102701785 (E3 ubiquitin-protein ligase RGLG2)
- OB01G41060
- LOC102720117 (probable E3 ubiquitin-protein ligase XBOS32)
- LOC102715070 (E3 ubiquitin-protein ligase AIRP2-like)
- LOC102711516 (E3 ubiquitin ligase rnf-5-like)
- LOC102722883 (uncharacterized LOC102722883)
- LOC102707584 (E3 ubiquitin-protein ligase AIRP2-like)
- OB10G21870
- LOC102712488 (E3 ubiquitin-protein ligase RNF5-like)
- LOC102702973 (E3 ubiquitin-protein ligase AIRP2-like)
- LOC102714571 (E3 ubiquitin-protein ligase SP1)
- OB06G11690
- OB10G22450
- LOC102720615 (probable E3 ubiquitin-protein ligase XBOS34)
- LOC102716741 (E3 ubiquitin-protein ligase RGLG3-like)

MapMan bin: Protein homeostasis > ubiquitin-proteasome system > ubiquitin-fold protein conjugation > ubiquitin conjugation (ubiquitylation) > ubiquitin-ligase E3 activities > RING-domain E3 ligase activities > RING-HC-class E3 ligase
Identifier: 19.2.2.1.4.3.2
Parent bin: Protein homeostasis > ubiquitin-proteasome system > ubiquitin-fold protein conjugation > ubiquitin conjugation (ubiquitylation) > ubiquitin-ligase E3 activities > RING-domain E3 ligase activities
